Pathway: Exopolysaccharide biosynthesis - Bifidobacterium pseudocatenulatum
KEGG pathway bpsc00543
Organism: Bifidobacterium pseudocatenulatum (Prokaryotes > Bacteria > Actinomycetota > Bifidobacterium)
The steps and any description are KEGG's general ones. This genome's genes are matched to them by orthology.
Class: Metabolism > Glycan biosynthesis and metabolism

Extracellular polysaccharides or exopolysaccharides (EPS) are diverse macromolecules synthesized by microorganisms and secreted into the surrounding environment. Major parts of biofilms for bacterial communities are formed by exopolysaccharides, such as colonic acid, alginate, Psl polysaccharide, poly-N-acetyl-glucosamine and vibrio polysaccharide. Other examples of EPSs include amylovoran and stewartan in plant-pathogenic bacteria, as well as industrially used xanthan.

## Genes
- BBPC_0486: putative undecaprenyl-phosphate alpha-N-acetylglucosaminyltransferase [K02851; EC 2.7.8.33, 2.7.8.35]
